A KEGG organism pathway
Organism: Blautia massiliensis (Prokaryotes > Bacteria > Clostridia > Blautia)
Genes are placed on KEGG's reference pathway by orthology. The organism may not use every step.

Reaction sequence 1:
1) L-Serine <=> O-Acetyl-L-serine. L-Serine + Acetyl-CoA <=> O-Acetyl-L-serine + CoA (R00586, EC 2.3.1.30). Catalysed by serine O-acetyltransferase: LK422_11835.
2) O-Acetyl-L-serine + Hydrogen sulfide => L-Cysteine. O-Acetyl-L-serine + Hydrogen sulfide <=> L-Cysteine + Acetate (R00897, EC 2.5.1.47). Catalysed by cysteine synthase: cysK (LK422_15245).

Reaction sequence 2 (genes listed for only part of it):
1) L-Aspartate => 4-Phospho-L-aspartate. ATP + L-Aspartate <=> ADP + 4-Phospho-L-aspartate (R00480, EC 2.7.2.4). Catalysed by aspartate kinase: LK422_05575, LK422_14980.
2) 4-Phospho-L-aspartate => L-Aspartate 4-semialdehyde. L-Aspartate 4-semialdehyde + Orthophosphate + NADP+ <=> 4-Phospho-L-aspartate + NADPH + H+ (R02291, EC 1.2.1.11). Catalysed by aspartate-semialdehyde dehydrogenase: asd (LK422_05020).
3) L-Aspartate 4-semialdehyde <=> L-Homoserine. L-Homoserine + NAD+ <=> L-Aspartate 4-semialdehyde + NADH + H+ (R01773, EC 1.1.1.3). Catalysed by homoserine dehydrogenase: LK422_12580, LK422_14985. Alternatively: L-Homoserine + NADP+ <=> L-Aspartate 4-semialdehyde + NADPH + H+ (R01775, EC 1.1.1.3). Catalysed by homoserine dehydrogenase: LK422_12580, LK422_14985.
4) L-Homoserine <=> O-Succinyl-L-homoserine. Succinyl-CoA + L-Homoserine <=> CoA + O-Succinyl-L-homoserine (R01777, EC 2.3.1.46). Catalysed by homoserine O-succinyltransferase/O-acetyltransferase: metA (LK422_09790).
5) O-Succinyl-L-homoserine => L-Cystathionine. Reaction R03260. No gene is listed for this step.
6) From the product of step 3: L-Homoserine => O-Phospho-L-homoserine. Reaction R01771. No gene is listed for this step.
7) O-Phospho-L-homoserine => L-Cystathionine. Reaction R13363. No gene is listed for this step.
8) L-Cystathionine => L-Homocysteine. L-Cystathionine + H2O <=> L-Homocysteine + Ammonia + Pyruvate (R01286, EC 4.4.1.13). Catalysed by cysteine-S-conjugate beta-lyase: LK422_03260.
9) L-Homocysteine => L-Methionine. Reaction R00946 or R04405. No gene is listed for this step.

Reaction sequence 3 (genes listed for only part of it):
1) L-Methionine => S-Adenosyl-L-methionine. Orthophosphate + Diphosphate + S-Adenosyl-L-methionine <=> ATP + L-Methionine + H2O (R00177, EC 2.5.1.6). Catalysed by S-adenosylmethionine synthetase: metK (LK422_08090), metK (LK422_10710), metK (LK422_16705).
2) S-Adenosyl-L-methionine => S-Adenosyl-L-homocysteine. Reaction R10404. No gene is listed for this step.
3) S-Adenosyl-L-homocysteine => S-Ribosyl-L-homocysteine. S-Adenosyl-L-homocysteine + H2O <=> S-Ribosyl-L-homocysteine + Adenine (R00194, EC 3.2.2.9). Catalysed by adenosylhomocysteine nucleosidase: LK422_02385.
4) S-Ribosyl-L-homocysteine => L-Homocysteine. S-Ribosyl-L-homocysteine <=> (S)-4,5-Dihydroxypentane-2,3-dione + L-Homocysteine (R01291, EC 4.4.1.21). Catalysed by S-ribosylhomocysteine lyase: LK422_09305.
5) L-Homocysteine => L-Cystathionine. Reaction R10305. No gene is listed for this step.
6) L-Cystathionine <=> L-Cysteine. Reaction R01001. No gene is listed for this step.

Further reactions:
  S-Adenosylmethioninamine => 5'-Methylthioadenosine. S-Adenosylmethioninamine + Putrescine <=> 5'-Methylthioadenosine + Spermidine (R01920, EC 2.5.1.16). Catalysed by spermidine synthase: speE (LK422_11000).
  5'-Methylthioadenosine => 5-Methylthio-D-ribose. 5'-Methylthioadenosine + H2O <=> Adenine + 5-Methylthio-D-ribose (R01401, EC 3.2.2.9). Catalysed by adenosylhomocysteine nucleosidase: LK422_02385.
  S-Adenosyl-L-methionine => S-Adenosyl-L-homocysteine. S-Adenosyl-L-methionine + DNA cytosine <=> S-Adenosyl-L-homocysteine + 5-Methylcytosine in DNA (R04858, EC 2.1.1.37). Catalysed by DNA (cytosine-5)-methyltransferase 1: LK422_07015, dcm (LK422_08125), dcm (LK422_10735).
  Methanethiol => L-Methionine. O-Acetyl-L-homoserine + Methanethiol <=> L-Methionine + Acetate (R00651, EC 2.5.1.49). Catalysed by O-acetylhomoserine (thiol)-lyase: LK422_05065, LK422_05885, LK422_16915.
  L-Homoserine => O-Acetyl-L-homoserine. Acetyl-CoA + L-Homoserine <=> CoA + O-Acetyl-L-homoserine (R01776, EC 2.3.1.31). Catalysed by homoserine O-succinyltransferase/O-acetyltransferase: metA.
  O-Acetyl-L-homoserine => L-Homocysteine. O-Acetyl-L-homoserine + Hydrogen sulfide <=> L-Homocysteine + Acetate (R01287, EC 2.5.1.49). Catalysed by O-acetylhomoserine (thiol)-lyase: LK422_05065, LK422_05885, LK422_16915.
  O-Acetyl-L-homoserine => L-Homocysteine. O-Acetyl-L-homoserine + Thiosulfate + Thioredoxin + H+ <=> L-Homocysteine + Sulfite + Thioredoxin disulfide + Acetate (R02026). Catalysed by O-acetylhomoserine (thiol)-lyase: LK422_05065, LK422_05885, LK422_16915.
  2-Oxobutanoate <=> (S)-2-Aminobutanoate. (S)-2-Aminobutanoate + 2-Oxoglutarate <=> 2-Oxobutanoate + L-Glutamate (R10991, EC 2.6.1.42). Catalysed by branched-chain amino acid aminotransferase: LK422_11770.
  L-Cysteine <=> Pyruvate. L-Cysteine + H2O <=> Hydrogen sulfide + Pyruvate + Ammonia (R00782, EC 4.4.1.13). Catalysed by cysteine-S-conjugate beta-lyase: LK422_03260.
  3-Sulfino-L-alanine => 3-Sulfinylpyruvate. 3-Sulfino-L-alanine + 2-Oxoglutarate <=> 3-Sulfinylpyruvate + L-Glutamate (R02619, EC 2.6.1.1). Catalysed by aspartate aminotransferase: LK422_15065.
  Mercaptopyruvate => 3-Mercaptolactate. 3-Mercaptolactate + NAD+ <=> Mercaptopyruvate + NADH + H+ (R03104, EC 1.1.1.27). Catalysed by L-lactate dehydrogenase: LK422_14935.
  L-Cysteine <=> Mercaptopyruvate. L-Cysteine + 2-Oxoglutarate <=> Mercaptopyruvate + Glutamate (R00896, EC 2.6.1.1). Catalysed by aspartate aminotransferase: LK422_15065.
  L-Cysteate <=> 3-Sulfopyruvate. L-Cysteate + 2-Oxoglutarate <=> 3-Sulfopyruvate + L-Glutamate (R02433, EC 2.6.1.1). Catalysed by aspartate aminotransferase: LK422_15065.
  L-Cystine => Thiocysteine. L-Cystine + H2O <=> Pyruvate + Ammonia + Thiocysteine (R02408, EC 4.4.1.13). Catalysed by cysteine-S-conjugate beta-lyase: LK422_03260.
  L-Serine => Dehydroalanine. L-Serine <=> Dehydroalanine + H2O (R00590, EC 4.3.1.17). Catalysed by L-serine dehydratase: sdaAA (LK422_03850), sdaAB (LK422_03855).
  O-Phospho-L-serine <=> 3-Phosphonooxypyruvate. O-Phospho-L-serine + 2-Oxoglutarate <=> 3-Phosphonooxypyruvate + L-Glutamate (R04173, EC 2.6.1.52). Catalysed by phosphoserine aminotransferase: serC (LK422_04705).
  3-Phosphonooxypyruvate <=> 3-Phospho-D-glycerate. 3-Phospho-D-glycerate + NAD+ <=> 3-Phosphonooxypyruvate + NADH + H+ (R01513, EC 1.1.1.95). Catalysed by D-3-phosphoglycerate dehydrogenase / 2-oxoglutarate reductase: LK422_04710.
  O-Phospho-L-serine => L-Cysteine. O-Phospho-L-serine + Hydrogen sulfide <=> L-Cysteine + Orthophosphate (R07274, EC 2.5.1.47). Catalysed by cysteine synthase: cysK.

Name of this pathway: Cysteine and methionine metabolism - Blautia massiliensis
KEGG pathway bmas00270
Class: Metabolism > Amino acid metabolism

Modules complete in this genome:
  Cysteine biosynthesis, serine => cysteine (M00021)
